Glycogen biosynthesis in Faecalicatena contorta

Class: Glycan biosynthesis. Proteins placed by automatic annotation (unreviewed entries).

Member: glucose-1-phosphate adenylyltransferase (EC 2.7.7.27). Genes: glgC (SAMN05216529_11023, A0A315ZV11)
  alpha-D-glucose 1-phosphate + ATP + H(+) = ADP-alpha-D-glucose + diphosphate [RHEA:12120]
Member: starch synthase (EC 2.4.1.21). Genes: glgA (SAMN05216529_101401, A0A316AQ53)
  [(1->4)-alpha-D-glucosyl](n) + ADP-alpha-D-glucose = [(1->4)-alpha-D-glucosyl](n+1) + ADP + H(+) [RHEA:18189]
Other members. Genes: glgB (SAMN05216529_105262, A0A315ZXG0)
